Carbon fixation pathways in prokaryotes - Nannocystis pusilla
KEGG pathway npb00720
Organism: Nannocystis pusilla (Prokaryotes > Bacteria > Myxococcota > Nannocystis)
Derived from the reference map by orthology, which does not show that the pathway is active here.
Only part of this genome's gene assignments is listed here.
Class: Metabolism > Energy metabolism

Reactions:
Fumarate <=> (S)-Malate. (S)-Malate <=> Fumarate + H2O (R01082, EC 4.2.1.2). Catalysed by fumarate hydratase, class II: fumC (ACN3NA_10815).
Pyruvate => Oxaloacetate. ATP + Pyruvate + HCO3- <=> ADP + Orthophosphate + Oxaloacetate (R00344, EC 6.4.1.1). Catalysed by pyruvate carboxylase: pyc (ACN3NA_29005).
Succinate => Succinyl-CoA. ATP + Succinate + CoA <=> ADP + Orthophosphate + Succinyl-CoA (R00405, EC 6.2.1.5). Catalysed by succinyl-CoA synthetase alpha subunit: sucD (ACN3NA_29660).
Acetate => Acetyl-CoA. ATP + Acetate + CoA <=> AMP + Diphosphate + Acetyl-CoA (R00235, EC 6.2.1.1). Catalysed by acetyl-CoA synthetase: acs (ACN3NA_25025).
